Butanoate metabolism in Tepidibacillus decaturensis Z9
Subsystem of EMBL GEMs Tepidibacillus decaturensis Z9, a genome-scale metabolic model of Tepidibacillus decaturensis Z9. It holds 3 reactions and 5 genes.
The model file names no subsystems; reactions are grouped by the subsystem or pathway that their identifiers have in BiGG, VMH, KEGG or MetaCyc, so a group may be only a fragment of its pathway.

1. Butyrate kinase, EC 2.7.2.7
   ATP + Butyrate (n-C4:0) → ADP + Butanoyl phosphate  (cytosol)
   Genes: WP_068723661.1 or WP_068727880.1

2. Phosphate butyryltransferase, EC 2.3.1.19
   Butanoyl-CoA + Phosphate ⇌ CoA + Butanoyl phosphate  (cytosol)
   Genes: WP_068723656.1 or WP_082732608.1

3. HCO3 equilibration reaction, EC 4.2.1.1
   CO2 + H2O ⇌ H+ + Bicarbonate  (cytosol)
   Genes: WP_068726734.1 (can also be spontaneous)